# Protein modification > glycosylation > O-linked glycosylation > hydroxyproline O-linked glycosylation > hydroxyproline-O-galactosyltransferase (HPGT)

Organism: Ceratophyllum demersum
Source: MapMan bin assignment (PLAZA 5.0)

Genes assigned to this bin (1):
- CDE10G0740

Identifier: 18.1.2.1.2
Parent bin: Protein modification > glycosylation > O-linked glycosylation > hydroxyproline O-linked glycosylation
